Organism: Castellaniella defragrans 65Phen, genome GCF_000612685.1 (Betaproteobacteria); 11 of 21 orthologous groups of one pathway present.

- TufA, Translation elongation factor EF-Tu, a GTPase (COG0050): BN940_RS00605 (WP_043679011.1, 396 aa), BN940_RS00770 (WP_043679088.1, 396 aa)
- Pth, Peptidyl-tRNA hydrolase (COG0193; EC 3.1.1.29): BN940_RS15770 (WP_043684536.1, 199 aa)
  an N-acyl-L-alpha-aminoacyl-tRNA + H2O = an N-acyl-L-amino acid + a tRNA + H(+)
- PrfA, Protein chain release factor RF1 (COG0216): BN940_RS02895 (WP_043679968.1, 359 aa)
- Efp, Translation elongation factor P (EF-P)/translation initiation factor 5A (eIF-5A) (COG0231): BN940_RS12720 (WP_043683651.1, 185 aa)
- Tsf, Translation elongation factor EF-Ts (COG0264): BN940_RS09515 (WP_043682481.1, 291 aa)
- InfC, Translation initiation factor IF-3 (COG0290): BN940_RS08600 (WP_242404307.1, 187 aa)
- InfA, Translation initiation factor IF-1 (COG0361): BN940_RS00435 (WP_043678924.1, 72 aa), BN940_RS10725 (WP_043682898.1, 88 aa)
- FusA, Translation elongation factor EF-G, a GTPase (COG0480): BN940_RS00610 (WP_043679014.1, 700 aa)
- InfB, Translation initiation factor IF-2, a GTPase (COG0532): BN940_RS12290 (WP_043683466.1, 965 aa)
- PrfB, Protein chain release factor PrfB (COG1186): BN940_RS02615 (WP_043679827.1, 136 aa), BN940_RS10765 (WP_148304947.1, 367 aa)
- PrfC, Peptide chain release factor RF-3 (COG4108): BN940_RS01570 (WP_043679421.1, 532 aa)
Not found in this genome: SUI1 (COG0023), SUI2 (COG1093), GCD2 (COG1184), eRF1 (COG1503), GCD7 (COG1601), TIF6 (COG1976), EFB1 (COG2092), SelB (COG3276), TEF1 (COG5256), GCD11 (COG5257)

Pathway or system: Translation factors.
